Isoprenoid biosynthesis in Methanoplanus endosymbiosus DSM 3599

Genome GCF_024662215.1 (Euryarchaeota); 6 of 18 orthologous groups present.

- GldA, Glycerol dehydrogenase (COG0371; EC 1.1.1.6): L6E24_RS01420 (WP_257742956.1, 359 aa)
  glycerol + NAD(+) = dihydroxyacetone + NADH + H(+)
- PksG, 3-hydroxy-3-methylglutaryl CoA synthase (COG3425; EC 2.3.3.10): L6E24_RS05810 (WP_257743764.1, 348 aa)
  acetoacetyl-CoA + acetyl-CoA + H2O = (3S)-3-hydroxy-3-methylglutaryl-CoA + CoA + H(+)
- HMG1, Hydroxymethylglutaryl-CoA reductase (COG1257; EC 1.1.1.34): L6E24_RS05770 (WP_257743757.1, 405 aa)
  (R)-mevalonate + 2 NADP(+) + CoA = (3S)-3-hydroxy-3-methylglutaryl-CoA + 2 NADPH + 2 H(+)
- ERG12, Mevalonate kinase (COG1577; EC 2.7.1.36): L6E24_RS04815 (WP_257743584.1, 289 aa)
  (R)-mevalonate + ATP = (R)-5-phosphomevalonate + ADP + H(+)
- LldD, Isopentenyl-diphosphate delta-isomerase (COG1304; EC 5.3.3.2): L6E24_RS04805 (WP_257743979.1, 350 aa)
  isopentenyl diphosphate = dimethylallyl diphosphate
- IspA, Geranylgeranyl pyrophosphate synthase (COG0142; EC 2.5.1.10): L6E24_RS04795 (WP_257743581.1, 321 aa)
  isopentenyl diphosphate + (2E)-geranyl diphosphate = (2E,6E)-farnesyl diphosphate + diphosphate
Not found in this genome: GlpA (COG0578), GpsA (COG0240), DAK1 (COG2376), ERG8 (COG3890), MVD1 (COG3407), Idi (COG1443), Dxr (COG0743), IspD (COG1211), IspE (COG1947), IspF (COG0245), IspG (COG0821), IspH (COG0761)
